A KEGG organism pathway
Organism: Empidonax traillii (willow flycatcher) (Eukaryotes > Animals > Birds > Passeriformes)
The steps and any description are KEGG's general ones. This genome's genes are matched to them by orthology.

## Reactions
* beta-Carotene => Retinal. beta-Carotene + Oxygen <=> 2 Retinal (R00032, EC 1.13.11.63). Catalysed by beta-carotene 15,15'-dioxygenase: BCO1 (114070262).
* Retinal => Retinoate. Retinal + NAD+ + H2O <=> Retinoate + NADH + H+ (R02123, EC 1.2.1.36). Catalysed by retinal dehydrogenase: ALDH1A3 (114055250), ALDH1A2 (114056360), ALDH1A1 (114056667).
* Retinoate => all-trans-Retinoyl-beta-glucuronide. Retinoate + UDP-glucuronate <=> all-trans-Retinoyl-beta-glucuronide + UDP (R02902, EC 2.4.1.17). Catalysed by glucuronosyltransferase: 114062180, 114070160, 114070162, 114070163, 114070164, 114070165, 114070169, 114070339, 114071180, 114071182, 114071183, 114071184, 114071185, 114071187, 114071188, 114071189.
* Retinoate => all-trans-18-Hydroxyretinoic acid. Retinoate + [Reduced NADPH---hemoprotein reductase] + Oxygen <=> all-trans-18-Hydroxyretinoic acid + [Oxidized NADPH---hemoprotein reductase] + H2O (R08390, EC 1.14.14.1, 1.14.14.-). Catalysed by cytochrome P450 family 2 subfamily C: 114065370; cytochrome P450 family 3 subfamily A: 114060192, 114060195; cytochrome P450 family 26 subfamily A: 114071863; cytochrome P450 family 26 subfamily B: 114072005; cytochrome P450 family 26 subfamily C: 114071746.
* Retinoate => all-trans-5,6-Epoxyretinoic acid. Retinoate + NADPH + H+ + Oxygen <=> all-trans-5,6-Epoxyretinoic acid + NADP+ + H2O (R08391, EC 1.14.14.1). Catalysed by cytochrome P450 family 3 subfamily A: 114060192, 114060195.
* Retinoate => all-trans-4-Hydroxyretinoic acid. Retinoate + [Reduced NADPH---hemoprotein reductase] + Oxygen <=> all-trans-4-Hydroxyretinoic acid + [Oxidized NADPH---hemoprotein reductase] + H2O (R08392, EC 1.14.14.1, 1.14.14.-). Catalysed by cytochrome P450 family 2 subfamily C: 114065370; cytochrome P450 family 2 subfamily W1: 114054758; cytochrome P450 family 3 subfamily A: 114060192, 114060195; cytochrome P450 family 26 subfamily A: 114071863; cytochrome P450 family 26 subfamily B: 114072005; cytochrome P450 family 26 subfamily C: 114071746.
* Retinal => Retinoate. Retinal + Oxygen + H2O <=> Retinoate + Hydrogen peroxide (R02125, EC 1.2.3.1). Catalysed by aldehyde oxidase: 114055687, AOX1 (114055700).
* 11-cis-Retinal <=> 11-cis-Retinol. 11-cis-Retinol + NAD+ <=> 11-cis-Retinal + NADH + H+ (R03048, EC 1.1.1.315, 1.1.1.-). Catalysed by 11-cis-retinol dehydrogenase / 3alpha-hydroxysteroid dehydrogenase: RDH5 (114070099); retinol dehydrogenase 10: 114066881.
* 11-cis-Retinol => 11-cis-Retinyl palmitate. Palmitoylphosphatidylcholine + 11-cis-Retinol <=> 11-cis-Retinyl palmitate + 2-Acyl-sn-glycero-3-phosphocholine (R08389, EC 2.3.1.135). Catalysed by phosphatidylcholine-retinol O-acyltransferase: LRAT (114066333).
* 11-cis-Retinal <=> 11-cis-Retinol. 11-cis-Retinol + NADP+ <=> 11-cis-Retinal + NADPH + H+ (R08380, EC 1.1.1.-). Catalysed by retinol dehydrogenase 10: 114066881.
* 9-cis-Retinol <=> 9-cis-Retinal. 9-cis-Retinol + NAD+ <=> 9-cis-Retinal + NADH + H+ (R08382, EC 1.1.1.315). Catalysed by 11-cis-retinol dehydrogenase / 3alpha-hydroxysteroid dehydrogenase: RDH5.
* 9-cis-Retinal => 9-cis-Retinoic acid. 9-cis-Retinal + Oxygen + H2O <=> 9-cis-Retinoic acid + Hydrogen peroxide (R08384, EC 1.2.3.1). Catalysed by aldehyde oxidase: 114055687, AOX1.
* 9-cis-Retinal => 9-cis-Retinoic acid. 9-cis-Retinal + NAD+ + H2O <=> 9-cis-Retinoic acid + NADH + H+ (R08385, EC 1.2.1.36). Catalysed by retinal dehydrogenase: ALDH1A3, ALDH1A2, ALDH1A1.
* 9-cis-Retinol <=> 9-cis-Retinal. 9-cis-Retinol + NADP+ <=> 9-cis-Retinal + NADPH + H+ (R08383, EC 1.1.1.-). Catalysed by retinol dehydrogenase 12: 114062535.
* Retinol <=> Retinal. Retinol + NAD+ <=> Retinal + NADH + H+ (R02124, EC 1.1.1.1, 1.1.1.105). Catalysed by S-(hydroxymethyl)glutathione dehydrogenase / alcohol dehydrogenase: 114066891; retinol dehydrogenase 16: 114071113, RDH16 (114071128); alcohol dehydrogenase 1/7: 114062699; all-trans-retinol dehydrogenase (NAD+): SDR16C5 (114060199), 114060211; dehydrogenase/reductase SDR family member 7C: DHRS7C (114065654).
* Retinyl ester => Retinol. Retinyl palmitate + H2O <=> Retinol + Hexadecanoic acid (R02368, EC 3.1.1.-). Catalysed by patatin-like phospholipase domain-containing protein 4: PNPLA4 (114068457).
* Retinol => all-trans-13,14-Dihydroretinol. all-trans-13,14-Dihydroretinol + Acceptor <=> Retinol + Reduced acceptor (R07163, EC 1.3.99.23). Catalysed by all-trans-retinol 13,14-reductase: 114069043, 114070469.
* Retinol <=> Retinal. Retinol + NADP+ <=> Retinal + NADPH + H+ (R08379, EC 1.1.1.300, 1.1.1.-). Catalysed by short-chain dehydrogenase/reductase 3: DHRS3 (114065123); retinol dehydrogenase 8: 114073580; retinol dehydrogenase 10: 114066881; retinol dehydrogenase 12: 114062535.
* Retinol => Retinyl ester. Phosphatidylcholine + Retinol <=> 2-Acyl-sn-glycero-3-phosphocholine + Retinyl ester (R08387, EC 2.3.1.135). Catalysed by phosphatidylcholine-retinol O-acyltransferase: LRAT.
* Retinol => all-trans-3,4-Didehydroretinol. Retinol + 2 Reduced adrenal ferredoxin + 2 H+ + Oxygen <=> all-trans-3,4-Didehydroretinol + 2 Oxidized adrenal ferredoxin + 2 H2O (R11952, EC 1.14.19.53). Catalysed by all-trans-retinol 3,4-desaturase: 114055572.

Name of this pathway: Retinol metabolism - Empidonax traillii (willow flycatcher)
KEGG pathway etl00830
Class: Metabolism > Metabolism of cofactors and vitamins
